Chlorocyclohexane and chlorobenzene degradation - Pseudomonas asiatica
KEGG pathway pasi00361
Organism: Pseudomonas asiatica (Prokaryotes > Bacteria > other Gammaproteobacteria > Pseudomonas)
The steps and any description are KEGG's general ones. This genome's genes are matched to them by orthology.
Only part of this genome's gene assignments is listed here.
Class: Metabolism > Xenobiotics biodegradation and metabolism

Benzene/toluene degradation, benzene => catechol / toluene => 3-methylcatechol (module M00547, complete in this genome)
1. Benzene => cis-1,2-Dihydrobenzene-1,2-diol. Benzene + Oxygen + NADH + H+ <=> cis-1,2-Dihydrobenzene-1,2-diol + NAD+ (R03543, EC 1.14.12.3). Catalysed by benzene/toluene/chlorobenzene dioxygenase subunit alpha: LG197_17450; benzene/toluene/chlorobenzene dioxygenase subunit beta: LG197_17455; benzene/toluene/chlorobenzene dioxygenase ferredoxin component: LG197_17460; benzene/toluene/chlorobenzene dioxygenase ferredoxin reductase component: LG197_17465.
2. cis-1,2-Dihydrobenzene-1,2-diol => Catechol. cis-1,2-Dihydrobenzene-1,2-diol + NAD+ <=> Catechol + NADH + H+ (R00812, EC 1.3.1.19). Catalysed by cis-1,2-dihydrobenzene-1,2-diol/chlorobenzene dihydrodiol dehydrogenase: bphB (LG197_17470).
3. New starting compound: Toluene => Toluene-cis-dihydrodiol. Toluene + Oxygen + NADH + H+ <=> Toluene-cis-dihydrodiol + NAD+ (R03559, EC 1.14.12.11). Catalysed by benzene/toluene/chlorobenzene dioxygenase subunit alpha: LG197_17450; benzene/toluene/chlorobenzene dioxygenase subunit beta: LG197_17455; benzene/toluene/chlorobenzene dioxygenase ferredoxin component: LG197_17460; benzene/toluene/chlorobenzene dioxygenase ferredoxin reductase component: LG197_17465.
4. Toluene-cis-dihydrodiol => 2,3-Dihydroxytoluene. Toluene-cis-dihydrodiol + NAD+ <=> 2,3-Dihydroxytoluene + NADH + H+ (R04088, EC 1.3.1.19). Catalysed by cis-1,2-dihydrobenzene-1,2-diol/chlorobenzene dihydrodiol dehydrogenase: bphB.

Further reactions
* 1,2,4-Trichlorobenzene => 3,4,6-Trichloro-cis-1,2-dihydroxycyclohexa-3,5-diene. 1,2,4-Trichlorobenzene + NADH + H+ + Oxygen <=> 3,4,6-Trichloro-cis-1,2-dihydroxycyclohexa-3,5-diene + NAD+ (R06831, EC 1.14.12.26). Catalysed by benzene/toluene/chlorobenzene dioxygenase subunit alpha: LG197_17450; benzene/toluene/chlorobenzene dioxygenase subunit beta: LG197_17455; benzene/toluene/chlorobenzene dioxygenase ferredoxin component: LG197_17460; benzene/toluene/chlorobenzene dioxygenase ferredoxin reductase component: LG197_17465.
* 3,4,6-Trichloro-cis-1,2-dihydroxycyclohexa-3,5-diene => 3,4,6-Trichlorocatechol. 3,4,6-Trichloro-cis-1,2-dihydroxycyclohexa-3,5-diene + NAD+ <=> 3,4,6-Trichlorocatechol + NADH + H+ (R06832, EC 1.3.1.119). Catalysed by cis-1,2-dihydrobenzene-1,2-diol/chlorobenzene dihydrodiol dehydrogenase: bphB.
* 2,5-Dichloro-carboxymethylenebut-2-en-4-olide => 2,5-Dichloro-4-oxohex-2-enedioate. 2,5-Dichloro-carboxymethylenebut-2-en-4-olide + H2O <=> 2,5-Dichloro-4-oxohex-2-enedioate (R06835, EC 3.1.1.45). Catalysed by carboxymethylenebutenolidase: LG197_17325.
* 1,4-Dichlorobenzene => 3,6-Dichloro-cis-1,2-dihydroxycyclohexa-3,5-diene. 1,4-Dichlorobenzene + Oxygen + NADH + H+ <=> 3,6-Dichloro-cis-1,2-dihydroxycyclohexa-3,5-diene + NAD+ (R05429, EC 1.14.12.26). Catalysed by benzene/toluene/chlorobenzene dioxygenase subunit alpha: LG197_17450; benzene/toluene/chlorobenzene dioxygenase subunit beta: LG197_17455; benzene/toluene/chlorobenzene dioxygenase ferredoxin component: LG197_17460; benzene/toluene/chlorobenzene dioxygenase ferredoxin reductase component: LG197_17465.
* 3,6-Dichloro-cis-1,2-dihydroxycyclohexa-3,5-diene => 3,6-Dichlorocatechol. 3,6-Dichloro-cis-1,2-dihydroxycyclohexa-3,5-diene + NAD+ <=> 3,6-Dichlorocatechol + NADH + H+ (R05397, EC 1.3.1.119). Catalysed by cis-1,2-dihydrobenzene-1,2-diol/chlorobenzene dihydrodiol dehydrogenase: bphB.
* cis-2-Chloro-4-carboxymethylenebut-2-en-1,4-olide => 2-Chloromaleylacetate. cis-2-Chloro-4-carboxymethylenebut-2-en-1,4-olide + H2O <=> 2-Chloromaleylacetate (R05511, EC 3.1.1.45). Catalysed by carboxymethylenebutenolidase: LG197_17325.
* Chlorobenzene => 3-Chloro-cis-1,2-dihydroxycyclohexa-3,5-diene. Chlorobenzene + Oxygen + NADH + H+ <=> 3-Chloro-cis-1,2-dihydroxycyclohexa-3,5-diene + NAD+ (R06856, EC 1.14.12.26). Catalysed by benzene/toluene/chlorobenzene dioxygenase subunit alpha: LG197_17450; benzene/toluene/chlorobenzene dioxygenase subunit beta: LG197_17455; benzene/toluene/chlorobenzene dioxygenase ferredoxin component: LG197_17460; benzene/toluene/chlorobenzene dioxygenase ferredoxin reductase component: LG197_17465.
* 3-Chloro-cis-1,2-dihydroxycyclohexa-3,5-diene => 3-Chlorocatechol. 3-Chloro-cis-1,2-dihydroxycyclohexa-3,5-diene + NAD+ <=> 3-Chlorocatechol + NADH + H+ (R06857, EC 1.3.1.119). Catalysed by cis-1,2-dihydrobenzene-1,2-diol/chlorobenzene dihydrodiol dehydrogenase: bphB.
* trans-4-Carboxymethylenebut-2-en-4-olide => 2-Maleylacetate. trans-4-Carboxymethylenebut-2-en-4-olide + H2O <=> 2-Maleylacetate (R06838, EC 3.1.1.45). Catalysed by carboxymethylenebutenolidase: LG197_17325.
* 4-Chlorocatechol => 3-Chloro-cis,cis-muconate. 4-Chlorocatechol + Oxygen <=> 3-Chloro-cis,cis-muconate (R04258, EC 1.13.11.1). Catalysed by catechol 1,2-dioxygenase: catA (LG197_19375), catA (LG197_21485).
* cis-4-Carboxymethylenebut-2-en-4-olide => 2-Maleylacetate. cis-4-Carboxymethylenebut-2-en-4-olide + H2O <=> 2-Maleylacetate (R03893, EC 3.1.1.45). Catalysed by carboxymethylenebutenolidase: LG197_17325.
* 3-Chloro-cis,cis-muconate => Protoanemonin. 3-Chloro-cis,cis-muconate <=> Protoanemonin + Hydrochloric acid + CO2 (R05390, EC 5.5.1.1). Catalysed by muconate cycloisomerase: LG197_21495.
* Protoanemonin => cis-Acetylacrylate. Protoanemonin + H2O <=> cis-Acetylacrylate (R05510, EC 3.1.1.45). Catalysed by carboxymethylenebutenolidase: LG197_17325.
* Tetrachlorocatechol => Tetrachloro-cis,cis-muconate. Tetrachlorocatechol + Oxygen <=> Tetrachloro-cis,cis-muconate (R09134, EC 1.13.11.1). Catalysed by catechol 1,2-dioxygenase: catA.
* 2,3,5-Trichlorodienelactone => 2,3,5-Trichloromaleylacetate. 2,3,5-Trichlorodienelactone + H2O <=> 2,3,5-Trichloromaleylacetate (R09136, EC 3.1.1.45). Catalysed by carboxymethylenebutenolidase: LG197_17325.

Modules complete in this genome
* Benzene/toluene degradation, benzene => catechol / toluene => 3-methylcatechol (M00547)
